One subsystem of EMBL GEMs Dokdonia donghaensis DSW 1, a genome-scale metabolic model of Dokdonia donghaensis DSW 1: 10 reactions and 11 genes.
The model file names no subsystems; reactions are grouped by the subsystem or pathway that their identifiers have in BiGG, VMH, KEGG or MetaCyc, so a group may be only a fragment of its pathway.

reaction | equation | compartment | EC | gene rule | PMID
Alanine glyoxylate aminotransferase  irreversible | L-Alanine + Glyoxylate <-> Glycine + Pyruvate | cytosol | 2.6.1.44 | WP_035325297.1 | -
Glycine hydroxymethyltransferase, reversible | L-Serine + 5,6,7,8-Tetrahydrofolate <-> Glycine + H2O + 5,10-Methylenetetrahydrofolate | cytosol | 2.1.2.1 | WP_035324967.1 | -
Glycine C-acetyltransferase | Acetyl-CoA + Glycine <-> L-2-Amino-3-oxobutanoate + CoA | cytosol | 2.3.1.37 | WP_035325893.1 or WP_035326154.1 or WP_035328391.1 | -
D-serine dehydrogenase | NADP+ + D-Serine <-> 2-Aminomalonate semialdehyde + H+ + NADPH | cytosol | - | WP_035326616.1 | -
L-serine dehydrogenase | NADP+ + L-Serine <-> 2-Aminomalonate semialdehyde + H+ + NADPH | cytosol | 1.1.1.276 | WP_035326616.1 | -
Glycerate kinase | ATP + (R)-Glycerate -> D-Glycerate 2-phosphate + ADP + H+ | cytosol | 2.7.1.31 | WP_035324980.1 | -
Phosphoglycerate dehydrogenase | 3-Phospho-D-glycerate + NAD+ -> 3-Phosphohydroxypyruvate + H+ + NADH | cytosol | 1.1.1.95 | WP_035324632.1 or WP_035325974.1 | -
Phosphoserine transaminase | 3-Phosphohydroxypyruvate + L-Glutamate -> 2-Oxoglutarate + O-Phospho-L-serine | cytosol | 2.6.1.52 | WP_035324633.1 | -
D-serine deaminase | D-Serine -> Ammonium + Pyruvate | cytosol | 4.3.1.18 | WP_035327409.1 | -
L-serine deaminase | L-Serine -> Ammonium + Pyruvate | cytosol | 4.3.1.19 | WP_035327409.1 | -

Subsystem: Glycine and Serine Metabolism